Nucleotide salvage pathway in Lelliottia amnigena
Subsystem of Lelliottia_amnigena_S18_bc18_testmultiplegenomes (TheMEMOLab/SalmonMicrobialGenomeAtlas_SMGA), a genome-scale metabolic model of Lelliottia amnigena. It holds 4 reactions and 4 genes.

1. Adenine Phosphoribosyltransferase (ADPT), EC 2.4.2.7, 2.4.2.8
   Adenine + 5-Phospho-alpha-D-ribose 1-diphosphate → AMP + Diphosphate  (cytosol)
   Genes: Lelliottia_amnigena_S18_bc18__testmultiplegenomes.RAST.CDS.3911

2. Guanine Phosphoribosyltransferase (GUAPRT), EC 2.4.2.22, 2.4.2.7, 2.4.2.8
   Guanine + 5-Phospho-alpha-D-ribose 1-diphosphate → GMP + Diphosphate  (cytosol)
   Genes: Lelliottia_amnigena_S18_bc18__testmultiplegenomes.RAST.CDS.3650 or Lelliottia_amnigena_S18_bc18__testmultiplegenomes.RAST.CDS.3748

3. Hypoxanthine Phosphoribosyltransferase (Hypoxanthine) (HXPRT), EC 2.4.2.8
   Hypoxanthine + 5-Phospho-alpha-D-ribose 1-diphosphate → IMP + Diphosphate  (cytosol)
   Genes: Lelliottia_amnigena_S18_bc18__testmultiplegenomes.RAST.CDS.3650

4. uracil phosphoribosyltransferase (UPPRT), EC 2.4.2.9
   5-Phospho-alpha-D-ribose 1-diphosphate + uracil → Diphosphate + UMP  (cytosol)
   Genes: Lelliottia_amnigena_S18_bc18__testmultiplegenomes.RAST.CDS.1431